Organism: Eucalyptus grandis
Source: MapMan bin assignment (PLAZA 5.0)

Cuticular lipid formation (44):
LOC104441318, LOC104454313, LOC104433932, LOC104442113, LOC104441741, LOC104443432, Eucgr.G02647, Eucgr.L02937, LOC104425730, LOC104424500, LOC104455784, LOC104455785, Eucgr.H01221, LOC104441328, LOC104454009, LOC104425309, LOC104421732, Eucgr.H01618, LOC104437478, LOC104442849, LOC104435998, LOC104442848, LOC104421914, LOC104421292, LOC104449969,
Eucgr.L02074, LOC104422403, LOC104456841, LOC104433368, LOC104456544, LOC104454059, Eucgr.G02646, LOC104441320, Eucgr.D02376, LOC108954358, LOC104432660, Eucgr.L01815, Eucgr.D01120, LOC104447828, Eucgr.H01619, LOC104434000, LOC104456033, LOC104420859, Eucgr.L01814

Alkyl-hydrocinnamate biosynthesis (21):
LOC104423375, LOC104450365, LOC104416571, LOC104414463, LOC104454582, LOC104414460, Eucgr.G03268, LOC104421213, LOC104421208, LOC104414715, LOC104454602, Eucgr.J00364, LOC104421207, LOC104434531, LOC104434542, LOC104421211, LOC104414458, LOC104421209, LOC104434553, LOC104414455, LOC104414459

Biosynthesis regulation (3):
- LOC104414733 (hypothetical protein)
- LOC104436693 (ethylene-responsive transcription factor WIN1)
- LOC104438540 (ethylene-responsive transcription factor WIN1)

Export (6):
- LOC104425895 (ABC transporter G family member 11)
- LOC104438478 (ABC transporter G family member 32)
- LOC104421499 (ABC transporter G family member 15)
- LOC104433679 (non-specific lipid transfer protein GPI-anchored 1)
- LOC104421497 (ABC transporter G family member 15)
- LOC104456449 (ABC transporter G family member 11)

Polyester biosynthesis (10):
- LOC104441611 (hypothetical protein)
- LOC104432557 (GDSL esterase/lipase At5g18430)
- LOC104419389 (probable lysophospholipase BODYGUARD 4)
- LOC104444104 (probable lysophospholipase BODYGUARD 3)
- LOC104456564 (GDSL esterase/lipase At4g28780)
- Eucgr.H04205
- LOC104426863 (GDSL esterase/lipase At4g28780)
- LOC104424435 (BAHD acyltransferase DCR)
- LOC104415343 (GDSL esterase/lipase At5g33370)
- LOC104432556 (GDSL esterase/lipase LTL1)

MapMan bin: Cell wall organisation > cutin and suberin
Identifier: 21.9
Parent bin: Cell wall organisation
Child terms with annotated genes: Cell wall organisation > cutin and suberin > cuticular lipid formation (44); Cell wall organisation > cutin and suberin > alkyl-hydrocinnamate biosynthesis (21); Cell wall organisation > cutin and suberin > biosynthesis regulation (3); Cell wall organisation > cutin and suberin > export (6); Cell wall organisation > cutin and suberin > cutin polyester biosynthesis (10)
